A KEGG organism pathway
Organism: Metabacillus hrfriensis (Prokaryotes > Bacteria > Bacilli > Metabacillus)
Projected from a reference pathway through KEGG orthologs, so not all of it need apply to this organism.
Only part of this genome's gene assignments is listed here.

[Reactions]
L-Glutamate => L-Glutamyl 5-phosphate. ATP + L-Glutamate <=> ADP + L-Glutamyl 5-phosphate (R00239, EC 2.7.2.11). Catalysed by glutamate 5-kinase: proB (QLQ22_02455), proB (QLQ22_07365).

This pathway is Carbapenem biosynthesis - Metabacillus hrfriensis.
KEGG pathway mhrf00332
Class: Metabolism > Biosynthesis of other secondary metabolites
